Riboflavin biosynthesis in Aminipila luticellarii

Class: Cofactor biosynthesis. Proteins placed by automatic annotation (unreviewed entries).

Sub-pathway: 2-hydroxy-3-oxobutyl phosphate from D-ribulose 5-phosphate
Step 1 of 1: 3,4-dihydroxy-2-butanone-4-phosphate synthase (EC 4.1.99.12); GTP cyclohydrolase II (EC 3.5.4.25). Genes: ribBA (EQM06_07565, A0A410PW09)
  D-ribulose 5-phosphate = (2S)-2-hydroxy-3-oxobutyl phosphate + formate + H(+) [RHEA:18457]
  GTP + 4 H2O = 2,5-diamino-6-hydroxy-4-(5-phosphoribosylamino)-pyrimidine + formate + 2 phosphate + 3 H(+) [RHEA:23704]

Sub-pathway: 5-amino-6-(D-ribitylamino)uracil from GTP
Step 2 of 4: diaminohydroxyphosphoribosylaminopyrimidine deaminase (EC 3.5.4.26); 5-amino-6-(5-phosphoribosylamino)uracil reductase (EC 1.1.1.193). Genes: ribD (EQM06_07575, A0A410PW46)
  2,5-diamino-6-hydroxy-4-(5-phosphoribosylamino)-pyrimidine + H2O + H(+) = 5-amino-6-(5-phospho-D-ribosylamino)uracil + NH4(+) [RHEA:21868]
  5-amino-6-(5-phospho-D-ribitylamino)uracil + NADP(+) = 5-amino-6-(5-phospho-D-ribosylamino)uracil + NADPH + H(+) [RHEA:17845]

Sub-pathway: riboflavin from 2-hydroxy-3-oxobutyl phosphate and 5-amino-6-(D-ribitylamino)uracil
Step 1 of 2: 6,7-dimethyl-8-ribityllumazine synthase (EC 2.5.1.78). Genes: ribH (EQM06_07555, A0A410PVY8)
  (2S)-2-hydroxy-3-oxobutyl phosphate + 5-amino-6-(D-ribitylamino)uracil = 6,7-dimethyl-8-(1-D-ribityl)lumazine + phosphate + 2 H2O + H(+) [RHEA:26152]
